# Cellular respiration > glycolysis > cytosolic glycolysis > glyceraldehyde 3-phosphate dehydrogenase activities

Organism: Fragaria vesca
Source: MapMan bin assignment (PLAZA 5.0)

Cellular respiration > glycolysis > cytosolic glycolysis > glyceraldehyde 3-phosphate dehydrogenase activities > NAD-dependent glyceraldehyde 3-phosphate dehydrogenase (2):
FvH4_4g24420 FvH4_6g52741

Cellular respiration > glycolysis > cytosolic glycolysis > glyceraldehyde 3-phosphate dehydrogenase activities > NADP-dependent glyceraldehyde 3-phosphate dehydrogenase (1):
- FvH4_1g01130

Identifier: 2.1.1.4
Parent bin: Cellular respiration > glycolysis > cytosolic glycolysis
Child terms with annotated genes: Cellular respiration > glycolysis > cytosolic glycolysis > glyceraldehyde 3-phosphate dehydrogenase activities > NAD-dependent glyceraldehyde 3-phosphate dehydrogenase (2); Cellular respiration > glycolysis > cytosolic glycolysis > glyceraldehyde 3-phosphate dehydrogenase activities > NADP-dependent glyceraldehyde 3-phosphate dehydrogenase (1)
